MapMan bin: Protein homeostasis > ubiquitin-proteasome system > 26S proteasome > 19S regulatory particle > ATPase components > regulatory component RPT5
Species: Physcomitrium patens
Database: MapMan bin assignment (PLAZA 5.0)
Identifier: 19.2.5.2.1.5
Parent bin: Protein homeostasis > ubiquitin-proteasome system > 26S proteasome > 19S regulatory particle > ATPase components

Genes assigned to this bin (2):
- LOC112277113 (26S proteasome regulatory subunit 6A homolog)
- LOC112282892 (26S proteasome regulatory subunit 6A homolog)
